Pathway: O-Antigen nucleotide sugar biosynthesis - Trichothermofontia sichuanensis
KEGG pathway tsz00541
Organism: Trichothermofontia sichuanensis (Prokaryotes > Bacteria > Cyanobacteriota > Trichothermofontia)
Projected from a reference pathway through KEGG orthologs, so not all of it need apply to this organism.
Class: Metabolism > Glycan biosynthesis and metabolism

The O-antigen is a repetitive glycan polymer with a repeat unit of two to six sugar residues, and comprises the outermost and immunogenic domain of the lipopolysaccharide (map00540). Most of the sugar residues are derived from nucleotide sugars and the genes for their biosynthesis seem to be well conserved among Gram-negative bacterial species. They include UDP-sugars synthesized from Glc-1P via UDP-Glc or from GlcNAc-1P via UDP-GlcNAc, GDP-sugars synthesized from Fru-6P via GDP-Man, and dTDP-sugars and CDP-sugars synthesized from Glc-1P via dTDP-Glc and CDP-Glc, respectively. CMP-sugars are also synthesized from UDP-GlcNAc. The O-antigen nucleotide sugar biosynthesis genes often form gene clusters with glycosyltransferase genes and other processing genes such as for translocation and polymerization.

dTDP-L-Rha biosynthesis, Glc-1P => dTDP-L-Rha (module M00793, complete in this genome):
1. D-Glucose 1-phosphate => dTDP-glucose. dTTP + D-Glucose 1-phosphate <=> Diphosphate + dTDP-glucose (R02328, EC 2.7.7.24). Catalysed by glucose-1-phosphate thymidylyltransferase: OOK60_15435.
2. dTDP-glucose => dTDP-4-oxo-6-deoxy-D-glucose. dTDP-glucose <=> dTDP-4-oxo-6-deoxy-D-glucose + H2O (R06513, EC 4.2.1.46). Catalysed by dTDP-glucose 4,6-dehydratase: rfbB (OOK60_15695).
3. dTDP-4-oxo-6-deoxy-D-glucose <=> dTDP-4-dehydro-beta-L-rhamnose (R06514, EC 5.1.3.13). Catalysed by dTDP-4-dehydrorhamnose 3,5-epimerase: rfbC (OOK60_15425).
4. dTDP-4-dehydro-beta-L-rhamnose => dTDP-L-rhamnose. dTDP-L-rhamnose + NADP+ <=> dTDP-4-dehydro-beta-L-rhamnose + NADPH + H+ (R02777, EC 1.1.1.133). Catalysed by dTDP-4-dehydrorhamnose reductase: rfbD (OOK60_15430).

GDP-D-Rha4N biosynthesis, Fru-6P => GDP-D-Rha4N (module M01006, complete in this genome):
1. D-Fructose 6-phosphate => D-Mannose 6-phosphate. D-Mannose 6-phosphate <=> D-Fructose 6-phosphate (R00772, EC 5.3.1.8). Catalysed by mannose-6-phosphate isomerase: OOK60_13150.
2. D-Mannose 6-phosphate <=> D-Mannose 1-phosphate (R01818, EC 5.4.2.8). Catalysed by mannose-1-phosphate guanylyltransferase / phosphomannomutase: OOK60_10425.
3. D-Mannose 1-phosphate <=> GDP-mannose. GTP + D-Mannose 1-phosphate <=> Diphosphate + GDP-mannose (R00885, EC 2.7.7.13). Catalysed by mannose-1-phosphate guanylyltransferase: OOK60_03050.
4. GDP-mannose => GDP-4-dehydro-6-deoxy-D-mannose. GDP-mannose <=> GDP-4-dehydro-6-deoxy-D-mannose + H2O (R00888, EC 4.2.1.47). Catalysed by GDPmannose 4,6-dehydratase: gmd (OOK60_18080).
5. GDP-4-dehydro-6-deoxy-D-mannose => GDP-4-amino-4,6-dideoxy-alpha-D-mannose. GDP-4-amino-4,6-dideoxy-alpha-D-mannose + 2-Oxoglutarate <=> GDP-4-dehydro-6-deoxy-D-mannose + L-Glutamate (R10460, EC 2.6.1.102). Catalysed by perosamine synthetase: OOK60_03910.

Further reactions:
- UDP-glucose => UDP-glucuronate. UDP-glucose + H2O + 2 NAD+ <=> UDP-glucuronate + 2 NADH + 2 H+ (R00286, EC 1.1.1.22). Catalysed by UDPglucose 6-dehydrogenase: OOK60_10020.
- dTDP-4-oxo-6-deoxy-D-glucose => dTDP-4-amino-4,6-dideoxy-D-galactose. dTDP-4-amino-4,6-dideoxy-D-galactose + 2-Oxoglutarate <=> dTDP-4-oxo-6-deoxy-D-glucose + L-Glutamate (R04438, EC 2.6.1.59). Catalysed by dTDP-4-amino-4,6-dideoxygalactose transaminase: rffA (OOK60_08155).
- GDP-4-dehydro-6-deoxy-D-mannose => GDP-L-fucose. GDP-L-fucose + NADP+ <=> GDP-4-dehydro-6-deoxy-D-mannose + NADPH + H+ (R05692, EC 1.1.1.271). Catalysed by GDP-L-fucose synthase: OOK60_18085.
- UDP-N-acetyl-alpha-D-glucosamine <=> UDP-N-acetyl-D-mannosamine (R00420, EC 5.1.3.14). Catalysed by UDP-N-acetylglucosamine 2-epimerase (non-hydrolysing): wecB (OOK60_17470).
- N-Acetyl-alpha-D-glucosamine 1-phosphate => UDP-N-acetyl-alpha-D-glucosamine. UTP + N-Acetyl-alpha-D-glucosamine 1-phosphate <=> Diphosphate + UDP-N-acetyl-alpha-D-glucosamine (R00416, EC 2.7.7.23). Catalysed by bifunctional UDP-N-acetylglucosamine pyrophosphorylase / glucosamine-1-phosphate N-acetyltransferase: glmU (OOK60_08665).

Other genes on the map:
- galE (OOK60_16275): UDP-glucose 4-epimerase GalE [K01784; EC 5.1.3.2]
- OOK60_13765: NAD-dependent epimerase [K08679; EC 5.1.3.6]

Compounds on the reference map, across all species:
UDP-glucose; UDP-N-acetyl-alpha-D-glucosamine; UDP-alpha-D-galactose; D-Fructose 6-phosphate; GDP-mannose; D-Glucose 1-phosphate; CMP-N-acetylneuraminate; UDP-glucuronate; UDP-N-acetyl-D-galactosamine; N-Acetylneuraminate; D-Mannose 6-phosphate; GDP-L-fucose; CDP-glucose; UDP-D-galacturonate; D-Mannose 1-phosphate; N-Acetyl-D-mannosamine; dTDP-4-dehydro-beta-L-rhamnose; dTDP-glucose; UDP-N-acetyl-D-mannosamine; CDP-4-dehydro-6-deoxy-D-glucose; GDP-4-dehydro-6-deoxy-D-mannose; CDP-abequose; UDP-L-iduronate; GDP-6-deoxy-D-talose; GDP-6-deoxy-D-mannose; dTDP-6-deoxy-beta-L-talose; dTDP-L-rhamnose; CDP-3,6-dideoxy-D-glucose; CDP-3,6-dideoxy-D-mannose; UDP-alpha-D-galactofuranose; dTDP-4-amino-4,6-dideoxy-D-glucose; CDP-4-dehydro-3,6-dideoxy-D-glucose; dTDP-4-amino-4,6-dideoxy-D-galactose; N-Acetyl-alpha-D-glucosamine 1-phosphate; UDP-N-acetyl-2-amino-2-deoxy-D-glucuronate; UDP-2-acetamido-4-dehydro-2,6-dideoxyglucose; UDP-2-acetamido-4-amino-2,4,6-trideoxy-alpha-D-glucose; dTDP-4-acetamido-4,6-dideoxy-D-glucose; UDP-N-acetyl-D-mannosaminouronate; dTDP-D-fucose; dTDP-4-oxo-6-deoxy-D-glucose; dTDP-3-oxo-6-deoxy-D-glucose; dTDP-3-amino-3,6-dideoxy-D-glucose; UDP-N-acetyl-D-galactosaminuronic acid; CDP-4-dehydro-3,6-dideoxy-D-glucose epimer; CDP-ascarylose; UDP-2,3-diacetamido-2,3-dideoxy-alpha-D-glucuronate; UDP-2,3-diacetamido-2,3-dideoxy-alpha-D-mannuronate; UDP-2-acetamido-2,6-dideoxy-beta-L-arabino-hexos-4-ulose; dTDP-3-amino-3,6-dideoxy-alpha-D-galactopyranose; dTDP-3-dehydro-6-deoxy-alpha-D-galactopyranose; UDP-4-amino-4,6-dideoxy-N-acetyl-beta-L-altrosamine; UDP-2,4-bis(acetamido)-2,4,6-trideoxy-beta-L-altropyranose; 2,4-Bis(acetamido)-2,4,6-trideoxy-beta-L-altropyranose; Pseudaminic acid; CMP-pseudaminic acid; dTDP-3-acetamido-3,6-dideoxy-alpha-D-galactopyranose; UDP-2-acetamido-3-amino-2,3-dideoxy-alpha-D-glucuronate; UDP-2-acetamido-2-deoxy-alpha-D-ribo-hex-3-uluronate; dTDP-4-acetamido-4,6-dideoxy-alpha-D-galactose; GDP-4-dehydro-3,6-dideoxy-alpha-D-mannose; GDP-beta-L-colitose; GDP-4-amino-4,6-dideoxy-alpha-D-mannose; GDP-4-acetamido-4,6-dideoxy-alpha-D-mannose; dTDP-alpha-D-fucofuranose; UDP-2-acetamido-2,6-dideoxy-beta-L-talose; UDP-2-acetamido-2,6-dideoxy-beta-L-lyxo-4-hexulose; UDP-N-acetyl-beta-L-fucosamine; UDP-2-acetamido-2-deoxy-alpha-D-galacturonamide; UDP-2,3-dideoxy-2-acetamido-3-acetamidino-alpha-D-mannuronic acid; UDP-2-acetamido-4-(D-alanylamino)-2,4,6-trideoxy-alpha-D-glucopyranose; UDP-2-acetamido-4-(D-alanylamino)-2,4,6-trideoxy-alpha-D-mannopyranose; 2-Acetamido-4-(D-alanylamino)-2,4,6-trideoxy-D-mannopyranose; 5-N-Acetyl-7-N-(D-alanyl)-legionaminic acid; CMP-5-N-acetyl-7-N-(D-alanyl)-legionaminic acid; UDP-2,4-diacetamido-2,4,6-trideoxy-beta-L-idose; UDP-2,4-diacetamido-2,4,6-trideoxy-beta-L-gulose; 2,4-Diacetamido-2,4,6-trideoxy-beta-L-gulose; 5,7-Diacetamido-3,5,7,9-tetradeoxy-L-glycero-D-galacto-non-2-ulosonic acid; CMP-5,7-diacetamido-3,5,7,9-tetradeoxy-L-glycero-D-galacto-non-2-ulosonic acid; dTDP-3-acetamido-3,6-dideoxy-alpha-D-glucose; UDP-2-acetamido-2,6-dideoxy-beta-L-mannose; UDP-2-acetamido-2,6-dideoxy-beta-L-glucose; UDP-2-acetamido-2,6-dideoxy-alpha-D-galactose; UDP-2-acetamido-2,6-dideoxy-alpha-D-glucose; UDP-2,6-dideoxy-2-acetamidino-beta-L-galactose; UDP-4-amino-4,6-dideoxy-N-acetyl-beta-L-idosamine; GDP-N-formyl-alpha-D-perosamine; UDP-2-acetamido-4-amino-2,4,6-trideoxy-D-galactose; UDP-2-acetamido-2-deoxy-L-altruronic acid

Modules complete in this genome:
- dTDP-L-Rha biosynthesis, Glc-1P => dTDP-L-Rha (M00793)
- GDP-L-Fuc biosynthesis, GDP-Man => GDP-L-Fuc (M01016)
- GDP-D-Rha4N biosynthesis, Fru-6P => GDP-D-Rha4N (M01006)

Related pathways:
- Amino sugar and nucleotide sugar metabolism
